L-lysine biosynthesis via DAP pathway in Achromobacter anxifer

Class: Amino-acid biosynthesis. Proteins placed by automatic annotation (unreviewed entries).

Sub-pathway: (S)-tetrahydrodipicolinate from L-aspartate
Step 1 of 4: aspartate kinase (EC 2.7.2.4). Genes: LMG26858_01812 (A0A6S7CKP1)
  L-aspartate + ATP = 4-phospho-L-aspartate + ADP [RHEA:23776]
Step 2 of 4: aspartate-semialdehyde dehydrogenase (EC 1.2.1.11). Genes: asd (LMG26858_04760, A0A6S7EIB0)
  L-aspartate 4-semialdehyde + phosphate + NADP(+) = 4-phospho-L-aspartate + NADPH + H(+) [RHEA:24284]
Step 3 of 4: 4-hydroxy-tetrahydrodipicolinate synthase (EC 4.3.3.7). Genes: dapA_1 (LMG26858_00135, A0A6S7BW79), dapA_5 (LMG26858_03420, A0A6S7DCN1), dapA_2 (LMG26858_01860, A0A6S7DJ76), dapA_4 (LMG26858_02826, A0A6S7DZ65)
  L-aspartate 4-semialdehyde + pyruvate = (2S,4S)-4-hydroxy-2,3,4,5-tetrahydrodipicolinate + H2O + H(+) [RHEA:34171]
Step 4 of 4: 4-hydroxy-tetrahydrodipicolinate reductase (EC 1.17.1.8). Genes: dapB (LMG26858_00160, A0A6S7BWI1)
  (S)-2,3,4,5-tetrahydrodipicolinate + NAD(+) + H2O = (2S,4S)-4-hydroxy-2,3,4,5-tetrahydrodipicolinate + NADH + H(+) [RHEA:35323]
  (S)-2,3,4,5-tetrahydrodipicolinate + NADP(+) + H2O = (2S,4S)-4-hydroxy-2,3,4,5-tetrahydrodipicolinate + NADPH + H(+) [RHEA:35331]

Sub-pathway: LL-2,6-diaminopimelate from (S)-tetrahydrodipicolinate (succinylase route)
Step 1 of 3: 2,3,4,5-tetrahydropyridine-2,6-dicarboxylate N-succinyltransferase (EC 2.3.1.117). Genes: dapD_2 (LMG26858_01983, A0A6S7CNY0), dapD_1 (LMG26858_00901, A0A6S7DM89)
  (S)-2,3,4,5-tetrahydrodipicolinate + succinyl-CoA + H2O = (S)-2-succinylamino-6-oxoheptanedioate + CoA [RHEA:17325]
Step 3 of 3: succinyl-diaminopimelate desuccinylase (EC 3.5.1.18). Genes: dapE_1 (LMG26858_00900, A0A6S7C6R7)
  N-succinyl-(2S,6S)-2,6-diaminopimelate + H2O = (2S,6S)-2,6-diaminopimelate + succinate [RHEA:22608]

Sub-pathway: DL-2,6-diaminopimelate from LL-2,6-diaminopimelate
Step 1 of 1: diaminopimelate epimerase (EC 5.1.1.7). Genes: dapF_1 (LMG26858_02016, A0A6S7DKM8), dapF_2 (LMG26858_03346, A0A6S7DXG3)
  (2S,6S)-2,6-diaminopimelate = meso-2,6-diaminopimelate [RHEA:15393]

Sub-pathway: L-lysine from DL-2,6-diaminopimelate
Step 1 of 1: diaminopimelate decarboxylase (EC 4.1.1.20). Genes: lysA_1 (LMG26858_00571, A0A6S7DJ99), lysA_2 (LMG26858_04864, A0A6S7EK36)
  meso-2,6-diaminopimelate + H(+) = L-lysine + CO2 [RHEA:15101]
